AGORA2 Anaerobacillus macyae DSM 16346: Fatty acid oxidation
Organism: Anaerobacillus macyae DSM 16346
8 reactions and 10 genes.

1. acetyl-CoA C-acyltransferase (butanoyl-CoA) (r) (ACACT2r), EC 2.3.1.16
   Acetyl-CoA + Butanoyl-CoA <-> 3-Oxohexanoyl-CoA + Coenzyme A  (cytosol)
   Genes: AB986_RS11670 or (AB986_RS02715 or AB986_RS03240 or AB986_RS01725 or AB986_RS09550 or AB986_RS14620) or (AB986_RS14620 or AB986_RS01725 or AB986_RS03240 or AB986_RS02715)
   MetaNetX MNXR343

2. acetyl-CoA C-acyltransferase (hexanoyl-CoA) (r) (ACACT3r), EC 2.3.1.16
   Acetyl-CoA + Hexanoyl-CoA (n-C6:0CoA) <-> 3-Oxooctanoyl-CoA + Coenzyme A  (cytosol)
   Genes: AB986_RS11670 or (AB986_RS03240 or AB986_RS02715 or AB986_RS14620 or AB986_RS09550 or AB986_RS01725)
   MetaNetX MNXR344

3. acetyl-CoA C-acyltransferase (octanoyl-CoA) (r) (ACACT4r), EC 2.3.1.16
   Acetyl-CoA + Octanoyl-CoA (n-C8:0CoA) <-> 3-Oxodecanoyl-CoA + Coenzyme A  (cytosol)
   Genes: AB986_RS11670 or (AB986_RS03240 or AB986_RS02715 or AB986_RS14620 or AB986_RS09550 or AB986_RS01725)
   MetaNetX MNXR345

4. acetyl-CoA C-acyltransferase (decanoyl-CoA) (r) (ACACT5r), EC 2.3.1.16
   Acetyl-CoA + Decanoyl-CoA (n-C10:0CoA) <-> 3-Oxododecanoyl-CoA + Coenzyme A  (cytosol)
   Genes: AB986_RS11670 or (AB986_RS14620 or AB986_RS09550 or AB986_RS01725 or AB986_RS03240 or AB986_RS02715)
   MetaNetX MNXR346

5. acetyl-CoA C-acyltransferase (dodecanoyl-CoA) (r) (ACACT6r), EC 2.3.1.16
   Acetyl-CoA + Dodecanoyl-CoA (n-C12:0CoA) <-> 3-Oxotetradecanoyl-CoA + Coenzyme A  (cytosol)
   Genes: AB986_RS11670 or (AB986_RS02715 or AB986_RS03240 or AB986_RS01725 or AB986_RS14620 or AB986_RS09550)
   MetaNetX MNXR347

6. acetyl-CoA C-acyltransferase (tetradecanoyl-CoA) (r) (ACACT7r), EC 2.3.1.16
   Acetyl-CoA + Tetradecanoyl-CoA (n-C14:0CoA) <-> 3-oxopalmitoyl-CoA(4-) + Coenzyme A  (cytosol)
   Genes: AB986_RS11670 or (AB986_RS03240 or AB986_RS02715 or AB986_RS09550 or AB986_RS14620 or AB986_RS01725)
   MetaNetX MNXR348

7. Acetyl Coenzyme A Acp Transacylase (ACOATA), EC 2.3.1.38
   acyl carrier protein + Acetyl-CoA <-> Acetyl-ACP + Coenzyme A  (cytosol)
   Genes: AB986_RS06530 and (AB986_RS07930 or AB986_RS06535)
   MetaNetX MNXR35617

8. Malonyl Coenzyme A-Acp Transacylase (MCOATA), EC 2.3.1.85
   acyl carrier protein + Malonyl-CoA <-> Coenzyme A + Malonyl-[acyl-carrier protein]  (cytosol)
   Genes: AB986_RS05395
   MetaNetX MNXR35619